EMBL GEMs Actinomadura rifamycini DSM 43936: Fructose and mannose metabolism
Organism: Actinomadura rifamycini DSM 43936
4 reactions and 3 genes.
The model file names no subsystems; reactions are grouped by the subsystem or pathway that their identifiers have in BiGG, VMH, KEGG or MetaCyc, so a group may be only a fragment of its pathway.

1. D Fructose 1 phosphate D glyceraldehyde 3 phosphate lyase, EC 4.1.2.13
   D-Fructose 1-phosphate <=> Dihydroxyacetone phosphate + D-Glyceraldehyde  (cytosol)

2. Mannose 1 phosphate guanylyltransferase, EC 2.7.7.13
   GTP + H+ + D-Mannose 1-phosphate => GDP-D-mannose + Diphosphate  (cytosol)
   Genes: WP_026403652.1 or WP_026406121.1

3. L-rhamnose transport via proton symport
   H+ [extracellular space] + L-Rhamnose [extracellular space] => H+ [cytosol] + L-Rhamnose [cytosol]

4. D sorbitol dehydrogenase  D fructose producing, EC 1.1.1.15
   NAD+ + D-Sorbitol => D-Fructose + H+ + NADH  (cytosol)
   Genes: WP_026406234.1